MapMan bin: Nutrient uptake > metal homeostasis > iron > iron storage > iron transporter (VIT)
Species: Petunia axillaris
Database: MapMan bin assignment (PLAZA 5.0)
Identifier: 25.4.2.4.3
Parent bin: Nutrient uptake > metal homeostasis > iron > iron storage

Genes assigned to this bin (2):
- Peaxi162Scf00021g00312
- Peaxi162Scf00337g00715
